AGORA2 Leptotrichia hofstadii DSM 21651: Vitamin B12 metabolism
Organism: Leptotrichia hofstadii DSM 21651
23 reactions and 13 genes.
Reactions are grouped by the subsystem they have in other AGORA2 strains.

- Adenosyl cobyrinate diamide + 4 ATP + 4 L-glutamine + 4 H2O → adenosyl-cobyric acid + 4 ADP + 4 L-glutamate + 4 H+ + 4 phosphate in the cytoplasm. adenosylcobyric acid synthase (glutamine-hydrolysing) (EC 6.3.5.10), encoded by G402_RS0102925.
- ATP + Cobinamide + H+ ⇌ Adenosyl cobinamide + triphosphate(5-) in the cytoplasm. Cobinamide adenyltransferase (EC 2.5.1.17), no gene assigned.
- Adenosyl cobinamide + ATP → Adenosyl cobinamide phosphate + ADP + H+ in the cytoplasm. Adenosyl cobinamide kinase (EC 2.7.1.156), encoded by G402_RS0111095.
- Adenosyl cobinamide phosphate + GTP + H+ → Adenosine-GDP-cobinamide + Diphosphate in the cytoplasm. Adenosyl cobinamide phosphate guanyltransferase (EC 2.7.1.156), encoded by G402_RS0111095.
- Adenosine-GDP-cobinamide + N1-(alpha-D-ribosyl)-5,6-dimethylbenzimidazole → Adenosylcobalamin + GMP + H+ in the cytoplasm. Adenosylcobalamin 5-phosphate synthase (EC 3.1.3.73), encoded by G402_RS0101685.
- Adenosyl cobinamide + GTP → Adenosyl cobinamide phosphate + GDP + H+ in the cytoplasm. Adenosyl cobinamide kinase (GTP) (EC 2.7.1.156), encoded by G402_RS0111095.
- 2 S-Adenosyl-L-methionine + cobalt-dihydro-precorrin 6 → 2 S-Adenosyl-L-homocysteine + CO2 + cobalt-precorrin 8 + H+ in the cytoplasm. precorrin-6Y C5,15-methyltransferase (decarboxylating) (EC 2.1.1.132), encoded by G402_RS0104660.
- S-Adenosyl-L-methionine + Precorrin 1 ⇌ S-Adenosyl-L-homocysteine + dihydrosirohydrochlorin in the cytoplasm. S adenosyl L methionine precorrin 1 C methyltransferase, encoded by G402_RS0102900.
- S-Adenosyl-L-methionine + Uroporphyrinogen III ⇌ S-Adenosyl-L-homocysteine + H+ + Precorrin 1 in the cytoplasm. S adenosyl L methionine uroporphyrinogen III C methyltransferase, encoded by G402_RS0102900.
- S-Adenosyl-L-methionine + dihydrosirohydrochlorin → S-Adenosyl-L-homocysteine + H+ + Precorrin 3 A in the cytoplasm. precorrin-2 C20-methyltransferase (EC 2.1.1.130), encoded by G402_RS0105455.
- cobalt-precorrin 8 ⇌ Cobyrinate in the cytoplasm. precorrin-8X methylmutase (EC 5.4.1.2), encoded by G402_RS0105425.
- 2 S-Adenosyl-L-methionine + Coproporphyrinogen III → 2 CO2 + 2 5-Deoxyadenosine + 2 L-methionine + Protoporphyrinogen IX in the cytoplasm. Oxygen Independent coproporphyrinogen-III oxidase (EC 1.3.99.22), no gene assigned.
- S-Adenosyl-L-methionine + Precorrin 3B → S-Adenosyl-L-homocysteine + 3 H+ + Precorrin 4 in the cytoplasm. precorrin-3B C17-methyltransferase (EC 2.1.1.131), encoded by G402_RS0104615.
- S-Adenosyl-L-methionine + Precorrin 4 → S-Adenosyl-L-homocysteine + H+ + Precorrin 5 in the cytoplasm. precorrin-4 C11-methyltransferase (EC 2.1.1.133), encoded by G402_RS0105475.
- 2 S-Adenosyl-L-methionine + Precorrin 6B → 2 S-Adenosyl-L-homocysteine + CO2 + 2 H+ + Precorrin 8 in the cytoplasm. precorrin-6Y C5,15-methyltransferase (decarboxylating) (EC 2.1.1.132), encoded by G402_RS0104660.
- H+ + Precorrin 8 → Hydrogenobyrinate in the cytoplasm. precorrin-8X methylmutase (EC 5.4.1.2), encoded by G402_RS0105425.
- N1-(5-Phospho-alpha-D-ribosyl)-5,6-dimethylbenzimidazole + H2O → phosphate + N1-(alpha-D-ribosyl)-5,6-dimethylbenzimidazole in the cytoplasm. alpha-ribazole 5-phosphate phosphatase (EC 3.1.3.-), encoded by G402_RS0101680.
- Co2+ + sirohydrochlorin → cobalt-precorrin 2 + H+ in the cytoplasm. sirohydrochlorin cobaltochelatase, irreversible (EC 4.99.1.3), encoded by G402_RS0105515 or G402_RS0105325.
- S-Adenosyl-L-methionine + cobalt-precorrin 2 → S-Adenosyl-L-homocysteine + cobalt-precorrin 3 + H+ in the cytoplasm. precorrin-2 C20-methyltransferase (EC 2.1.1.130), encoded by G402_RS0105455.
- S-Adenosyl-L-methionine + cobalt-precorrin 3 → S-Adenosyl-L-homocysteine + cobalt-precorrin 4 in the cytoplasm. precorrin-3B C17-methyltransferase (EC 2.1.1.131), encoded by G402_RS0104615.
- S-Adenosyl-L-methionine + cobalt-precorrin 4 → S-Adenosyl-L-homocysteine + cobalt-precorrin 5 + H+ in the cytoplasm. precorrin-4 C11-methyltransferase (EC 2.1.1.133), encoded by G402_RS0105475.
- Fe2+ + sirohydrochlorin → 3 H+ + Siroheme in the cytoplasm. sirohydrochlorin ferrochelatase (EC 2.1.1.107, 1.3.1.76, 4.99.1.4), encoded by G402_RS0105325 or G402_RS0105515.
- H+ + L-Threonine O-3-phosphate → D-1-Aminopropan-2-ol O-phosphate + CO2 in the cytoplasm. threonine-phosphate decarboxylase (EC 4.1.1.81), encoded by G402_RS0102915.